Aminoacyl-tRNA biosynthesis - Bactrocera dorsalis (oriental fruit fly)
KEGG pathway bdr00970
Organism: Bactrocera dorsalis (oriental fruit fly) (Eukaryotes > Animals > Insects > Diptera)
Projected from a reference pathway through KEGG orthologs, so not all of it need apply to this organism.
Class: Genetic Information Processing > Translation

Reactions:
* L-Tyrosine => L-Tyrosyl-tRNA(Tyr). ATP + L-Tyrosine + tRNA(Tyr) <=> AMP + Diphosphate + L-Tyrosyl-tRNA(Tyr) (R02918, EC 6.1.1.1). Catalysed by tyrosyl-tRNA synthetase: TyrRS-m (105224620), TyrRS (105226484).
* L-Alanine => L-Alanyl-tRNA. ATP + L-Alanine + tRNA(Ala) <=> AMP + Diphosphate + L-Alanyl-tRNA (R03038, EC 6.1.1.7). Catalysed by alanyl-tRNA synthetase: AlaRS-m (105231322), AlaRS (105225641).
* L-Arginine => L-Arginyl-tRNA(Arg). ATP + L-Arginine + tRNA(Arg) <=> AMP + Diphosphate + L-Arginyl-tRNA(Arg) (R03646, EC 6.1.1.19). Catalysed by arginyl-tRNA synthetase: ArgRS-m (105222712), ArgRS (105226926).
* L-Asparagine => L-Asparaginyl-tRNA(Asn). ATP + L-Asparagine + tRNA(Asn) <=> AMP + Diphosphate + L-Asparaginyl-tRNA(Asn) (R03648, EC 6.1.1.22). Catalysed by asparaginyl-tRNA synthetase: 125776304, 105222249, AsnRS-m (105222329).
* L-Asparaginyl-tRNA(Asn) => L-Aspartyl-tRNA(Asn). L-Asparaginyl-tRNA(Asn) + L-Glutamate + Orthophosphate + ADP <=> L-Aspartyl-tRNA(Asn) + L-Glutamine + ATP + H2O (R04212, EC 6.3.5.6). Catalysed by aspartyl-tRNA(Asn)/glutamyl-tRNA(Gln) amidotransferase subunit A: GatA (105232578); aspartyl-tRNA(Asn)/glutamyl-tRNA(Gln) amidotransferase subunit B: GatB (105227598); aspartyl-tRNA(Asn)/glutamyl-tRNA(Gln) amidotransferase subunit C: GatC (125780262).
* L-Cysteine => L-Cysteinyl-tRNA(Cys). ATP + L-Cysteine + tRNA(Cys) <=> AMP + Diphosphate + L-Cysteinyl-tRNA(Cys) (R03650, EC 6.1.1.16). Catalysed by cysteinyl-tRNA synthetase: CysRS-m (105225072), CysRS (105228440).
* L-Glutamine => Glutaminyl-tRNA. ATP + L-Glutamine + tRNA(Gln) <=> AMP + Diphosphate + Glutaminyl-tRNA (R03652, EC 6.1.1.18). Catalysed by glutaminyl-tRNA synthetase: GlnRS (105226525).
* Glutaminyl-tRNA => L-Glutamyl-tRNA(Gln). Glutaminyl-tRNA + L-Glutamate + Orthophosphate + ADP <=> L-Glutamyl-tRNA(Gln) + L-Glutamine + ATP + H2O (R03905, EC 6.3.5.7). Catalysed by aspartyl-tRNA(Asn)/glutamyl-tRNA(Gln) amidotransferase subunit A: GatA; aspartyl-tRNA(Asn)/glutamyl-tRNA(Gln) amidotransferase subunit B: GatB; aspartyl-tRNA(Asn)/glutamyl-tRNA(Gln) amidotransferase subunit C: GatC.
* Glycine => Glycyl-tRNA(Gly). ATP + Glycine + tRNA(Gly) <=> AMP + Diphosphate + Glycyl-tRNA(Gly) (R03654, EC 6.1.1.14). Catalysed by glycyl-tRNA synthetase: GlyRS (105223980).
* L-Histidine => L-Histidyl-tRNA(His). ATP + L-Histidine + tRNA(His) <=> AMP + Diphosphate + L-Histidyl-tRNA(His) (R03655, EC 6.1.1.21). Catalysed by histidyl-tRNA synthetase: HisRS (105225009).
* L-Isoleucine => L-Isoleucyl-tRNA(Ile). ATP + L-Isoleucine + tRNA(Ile) <=> AMP + Diphosphate + L-Isoleucyl-tRNA(Ile) (R03656, EC 6.1.1.5). Catalysed by isoleucyl-tRNA synthetase: IleRS-m (105231273), IleRS (105223534).
* L-Leucine => L-Leucyl-tRNA. ATP + L-Leucine + tRNA(Leu) <=> AMP + Diphosphate + L-Leucyl-tRNA (R03657, EC 6.1.1.4). Catalysed by leucyl-tRNA synthetase: LeuRS-m (105232704), LeuRS (105233656).
* L-Lysine => L-Lysyl-tRNA. ATP + L-Lysine + tRNA(Lys) <=> AMP + Diphosphate + L-Lysyl-tRNA (R03658, EC 6.1.1.6). Catalysed by lysyl-tRNA synthetase, class II: LysRS (105225206).
* L-Methionine => L-Methionyl-tRNA. ATP + L-Methionine + tRNA(Met) <=> AMP + Diphosphate + L-Methionyl-tRNA (R03659, EC 6.1.1.10). Catalysed by methionyl-tRNA synthetase: MetRS-m (105225758), MetRS (105230538).
* L-Methionyl-tRNA + 10-Formyltetrahydrofolate <=> Tetrahydrofolate + N-Formylmethionyl-tRNA (R03940, EC 2.1.2.9). Catalysed by methionyl-tRNA formyltransferase: 105226406.
* L-Phenylalanine => L-Phenylalanyl-tRNA(Phe). ATP + L-Phenylalanine + tRNA(Phe) <=> AMP + Diphosphate + L-Phenylalanyl-tRNA(Phe) (R03660, EC 6.1.1.20). Catalysed by phenylalanyl-tRNA synthetase alpha chain: alpha-PheRS (105232023), PheRS-m (105232842); phenylalanyl-tRNA synthetase beta chain: beta-PheRS (105226360).
* L-Proline => L-Prolyl-tRNA(Pro). ATP + L-Proline + tRNA(Pro) <=> AMP + Diphosphate + L-Prolyl-tRNA(Pro) (R03661, EC 6.1.1.15). Catalysed by prolyl-tRNA synthetase: ProRS-m (105228885); bifunctional glutamyl/prolyl-tRNA synthetase: GluProRS (105232615).
* L-Serine => L-Seryl-tRNA(Ser). ATP + L-Serine + tRNA(Ser) <=> AMP + Diphosphate + L-Seryl-tRNA(Ser) (R03662, EC 6.1.1.11). Catalysed by seryl-tRNA synthetase: 105223809, 125775837, Slimp (105227555), SerRS-m (105233857).
* L-Threonine => L-Threonyl-tRNA(Thr). ATP + L-Threonine + tRNA(Thr) <=> AMP + Diphosphate + L-Threonyl-tRNA(Thr) (R03663, EC 6.1.1.3). Catalysed by threonyl-tRNA synthetase: ThrRS (105232434).
* L-Tryptophan => L-Tryptophanyl-tRNA(Trp). ATP + L-Tryptophan + tRNA(Trp) <=> AMP + Diphosphate + L-Tryptophanyl-tRNA(Trp) (R03664, EC 6.1.1.2). Catalysed by tryptophanyl-tRNA synthetase: TrpRS (105232501), TrpRS-m (105224031).
* L-Valine => L-Valyl-tRNA(Val). ATP + L-Valine + tRNA(Val) <=> AMP + Diphosphate + L-Valyl-tRNA(Val) (R03665, EC 6.1.1.9). Catalysed by valyl-tRNA synthetase: ValRS-m (105232642), ValRS (105226282).
* L-Aspartate => L-Aspartyl-tRNA(Asp). tRNA(Asp) + L-Aspartate + ATP <=> L-Aspartyl-tRNA(Asp) + Diphosphate + AMP (R05577, EC 6.1.1.12). Catalysed by aspartyl-tRNA synthetase: AspRS-m (105230779); aspartyl-tRNA synthetase: AspRS (105229693).
* L-Glutamate => L-Glutamyl-tRNA(Glu). tRNA(Glu) + L-Glutamate + ATP <=> L-Glutamyl-tRNA(Glu) + Diphosphate + AMP (R05578, EC 6.1.1.17). Catalysed by glutamyl-tRNA synthetase: GluRS-m (105226483); bifunctional glutamyl/prolyl-tRNA synthetase: GluProRS.
* L-Serine => L-Seryl-tRNA(Sec). ATP + L-Serine + tRNA(Sec) <=> AMP + Diphosphate + L-Seryl-tRNA(Sec) (R08218, EC 6.1.1.11). Catalysed by seryl-tRNA synthetase: 105223809, 125775837, Slimp, SerRS-m.
* L-Seryl-tRNA(Sec) => O-Phosphoseryl-tRNA(Sec). L-Seryl-tRNA(Sec) + ATP <=> O-Phosphoseryl-tRNA(Sec) + ADP (R08223, EC 2.7.1.164). Catalysed by O-phosphoseryl-tRNA(Sec) kinase: Pstk (109579194).
* O-Phosphoseryl-tRNA(Sec) => L-Selenocysteinyl-tRNA(Sec). O-Phosphoseryl-tRNA(Sec) + Selenophosphoric acid + H2O <=> L-Selenocysteinyl-tRNA(Sec) + 2 Orthophosphate (R08224, EC 2.9.1.2). Catalysed by O-phospho-L-seryl-tRNASec:L-selenocysteinyl-tRNA synthase: 105230465.
